Pathway: Galactose metabolism - Achromobacter ruhlandii SCCH3:ACH 33-1365
KEGG pathway aruh00052
Organism: Achromobacter ruhlandii SCCH3:ACH 33-1365
Derived from the reference map by orthology, which does not show that the pathway is active here.
Only part of this genome's gene assignments is listed here.
Class: Metabolism > Carbohydrate metabolism

Reactions
* UDP-alpha-D-galactose <=> UDP-glucose. UDP-glucose <=> UDP-alpha-D-galactose (R00291, EC 5.1.3.2). Catalysed by UDP-glucose 4-epimerase: AruCF_1635, galE2 (AruCF_5551).
* D-Galactonate => 2-Dehydro-3-deoxy-D-galactonate. D-Galactonate <=> 2-Dehydro-3-deoxy-D-galactonate + H2O (R03033, EC 4.2.1.6). Catalysed by galactonate dehydratase: AruCF_4560.
* D-Glucose 1-phosphate <=> UDP-glucose. UTP + D-Glucose 1-phosphate <=> Diphosphate + UDP-glucose (R00289, EC 2.7.7.9). Catalysed by UTP--glucose-1-phosphate uridylyltransferase: AruCF_5082.
